# pantoprazole pharmacokinetics pathway

Organism: Rattus rattus
Source: Rat Genome Database Pathway Ontology annotations
Evidence codes: ISO sequence orthology

The pathway of processing - absorption, distribution, metabolism or elimination - of pantoprazole, a compound in the class of proton pump inhibitors. Genetic variations can result in changes in the availability of the drug.

Genes annotated directly (2):
- Atp4a (ATPase H+/K+ transporting subunit alpha): ISO from SMPDB
- Atp4b (ATPase H+/K+ transporting subunit beta): ISO from SMPDB

Identifier: PW:0001889
Parent terms: is a pantoprazole drug pathway
